# Other types of O-glycan biosynthesis - Corynebacterium freiburgense
KEGG pathway cfg00514
Organism: Corynebacterium freiburgense (Prokaryotes > Bacteria > Actinomycetota > Corynebacterium)
Projected from a reference pathway through KEGG orthologs, so not all of it need apply to this organism.
Class: Metabolism > Glycan biosynthesis and metabolism

Reactions:
  Dolichyl phosphate D-mannose + [Protein]-L-serine <=> Dolichyl phosphate + G13027 (R07620, EC 2.4.1.109). Catalysed by dolichyl-phosphate-mannose-protein mannosyltransferase: pmt (CFREI_04075).
